N-acetylmuramate degradation in Flavobacterium fluviale

Class: Amino-sugar metabolism. Proteins placed by automatic annotation (unreviewed entries).

Member: N-acetylmuramic acid 6-phosphate etherase (EC 4.2.1.126). Genes: murQ (HYN86_11615, A0A344LTG1), murQ (HYN86_09925, A0A344LYN0)
  N-acetyl-D-muramate 6-phosphate + H2O = N-acetyl-D-glucosamine 6-phosphate + (R)-lactate [RHEA:26410]
